# Histidine metabolism - Corynebacterium terpenotabidum
KEGG pathway cter00340
Organism: Corynebacterium terpenotabidum (Prokaryotes > Bacteria > Actinomycetota > Corynebacterium)
Projected from a reference pathway through KEGG orthologs, so not all of it need apply to this organism.
Class: Metabolism > Amino acid metabolism

[Histidine biosynthesis, PRPP => histidine (module M00026, complete in this genome)]
Step 1: 5-Phospho-alpha-D-ribose 1-diphosphate <=> 1-(5-Phospho-D-ribosyl)-ATP. 1-(5-Phospho-D-ribosyl)-ATP + Diphosphate <=> ATP + 5-Phospho-alpha-D-ribose 1-diphosphate (R01071, EC 2.4.2.17). Catalysed by ATP phosphoribosyltransferase: hisG (A606_05585).
Step 2: 1-(5-Phospho-D-ribosyl)-ATP => Phosphoribosyl-AMP. 1-(5-Phospho-D-ribosyl)-ATP + H2O <=> Phosphoribosyl-AMP + Diphosphate (R04035, EC 3.6.1.31). Catalysed by phosphoribosyl-ATP pyrophosphohydrolase: A606_05590.
Step 3: Phosphoribosyl-AMP => 5-(5-Phospho-D-ribosylaminoformimino)-1-(5-phosphoribosyl)-imidazole-4-carboxamide. Phosphoribosyl-AMP + H2O <=> 5-(5-Phospho-D-ribosylaminoformimino)-1-(5-phosphoribosyl)-imidazole-4-carboxamide (R04037, EC 3.5.4.19). Catalysed by phosphoribosyl-AMP cyclohydrolase: A606_04890.
Step 4: 5-(5-Phospho-D-ribosylaminoformimino)-1-(5-phosphoribosyl)-imidazole-4-carboxamide <=> N-(5'-Phospho-D-1'-ribulosylformimino)-5-amino-1-(5''-phospho-D-ribosyl)-4-imidazolecarboxamide (R04640, EC 5.3.1.16). Catalysed by phosphoribosyl isomerase A: A606_04875.
Step 5: N-(5'-Phospho-D-1'-ribulosylformimino)-5-amino-1-(5''-phospho-D-ribosyl)-4-imidazolecarboxamide => D-erythro-1-(Imidazol-4-yl)glycerol 3-phosphate. N-(5'-Phospho-D-1'-ribulosylformimino)-5-amino-1-(5''-phospho-D-ribosyl)-4-imidazolecarboxamide + L-Glutamine <=> D-erythro-1-(Imidazol-4-yl)glycerol 3-phosphate + 1-(5'-Phosphoribosyl)-5-amino-4-imidazolecarboxamide + L-Glutamate (R04558, EC 4.3.2.10). Catalysed by imidazole glycerol-phosphate synthase subunit HisF: A606_04885; imidazole glycerol-phosphate synthase subunit HisH: hisH (A606_04870).
Step 6: D-erythro-1-(Imidazol-4-yl)glycerol 3-phosphate => 3-(Imidazol-4-yl)-2-oxopropyl phosphate. D-erythro-1-(Imidazol-4-yl)glycerol 3-phosphate <=> 3-(Imidazol-4-yl)-2-oxopropyl phosphate + H2O (R03457, EC 4.2.1.19). Catalysed by imidazoleglycerol-phosphate dehydratase: hisB (A606_04860).
Step 7: 3-(Imidazol-4-yl)-2-oxopropyl phosphate <=> L-Histidinol phosphate. L-Histidinol phosphate + 2-Oxoglutarate <=> 3-(Imidazol-4-yl)-2-oxopropyl phosphate + L-Glutamate (R03243, EC 2.6.1.9). Catalysed by histidinol-phosphate aminotransferase: A606_04855, A606_10865.
Step 8: L-Histidinol phosphate => L-Histidinol. L-Histidinol phosphate + H2O <=> L-Histidinol + Orthophosphate (R03013, EC 3.1.3.15). Catalysed by histidinol-phosphatase: A606_02975.
Step 9: L-Histidinol => L-Histidinal. L-Histidinol + NAD+ <=> L-Histidinal + NADH + H+ (R03012, EC 1.1.1.23). Catalysed by histidinol dehydrogenase: hisD (A606_04850).
Step 10: L-Histidinal => L-Histidine. L-Histidinal + H2O + NAD+ <=> L-Histidine + NADH + H+ (R01163, EC 1.1.1.23). Catalysed by histidinol dehydrogenase: hisD.

[Modules complete in this genome]
* Histidine biosynthesis, PRPP => histidine (M00026)
